L-proline biosynthesis in Pelodictyon phaeoclathratiforme BU-1

Class: Amino-acid biosynthesis. Proteins placed by automatic annotation (unreviewed entries).

Sub-pathway: L-glutamate 5-semialdehyde from L-glutamate
Step 1 of 2: glutamate 5-kinase (EC 2.7.2.11). Genes: proB (Ppha_1101, B4SG69)
  L-glutamate + ATP = L-glutamyl 5-phosphate + ADP [RHEA:14877]

Sub-pathway: L-proline from L-glutamate 5-semialdehyde
Step 1 of 1: pyrroline-5-carboxylate reductase (EC 1.5.1.2). Genes: proC (Ppha_0212, B4SBC8)
  L-proline + NADP(+) = (S)-1-pyrroline-5-carboxylate + NADPH + 2 H(+) [RHEA:14109]
  L-proline + NAD(+) = (S)-1-pyrroline-5-carboxylate + NADH + 2 H(+) [RHEA:14105]
